volatile esters biosynthesis (during fruit ripening)

Organism: Zea mays
Source: CornCyc table of 20230103 (computationally predicted pathway/genome database)

Identifier: PWY-6801
Synonyms: ethylene-stimulated fruit ester biosynthesis
Pathway class: Metabolic Clusters; Phenylpropanoid Derivative Biosynthesis
Expected taxonomic range: Viridiplantae
Expected taxonomic range: Viridiplantae
References: PMID 21450321, 9177311, 20189207

Summary (from the reference record of this pathway):
The plant hormone ethylene plays an important role in the fruit ripening stages of climacteric fruits. It triggers the formation of complex sets of flavor and aroma volatiles at specific stages of fruit ripening [PMID 9177311]. In kiwi fruits, volatile esters are formed by the action of acyltransferases belonging to BAHD (benzyl alcohol-acetyl-, anthocyanin-O-hydroxy-cinnamoyl-, anthranilate-N-hydroxycinnamoyl/benzoyl-, deacetyl-vindoline) superfamily. The BAHD proteins use Coenzyme A (CoA)-thioesters as acyl donors, and one sub group of alcohol acyltransferases produce volatile esters that are associated with fruity aroma. The alcohol acylation of ripening specific acyltransferases was molecularly analyzed [PMID 21450321]. The fruit ester profiles of the kiwifruit cultivars reach peak levels at the soft end of their eating firmness stage [PMID 9177311]. Methylsulfanyl alkanoate and benzoate esters are part of the volatile profiles of kiwifruit [PMID 20189207]. ethanol is the major alcohol detected in kiwi cultivars and nearly 50% of volatile esters are ethyl esters. About this pathway The changes of volatile profiles in response to ethylene is well researched, and the above pathway documents the volatile ester formation during specific fruit ripening stages. The substrate preferences of the alcohol acyltransferase (AAT) was analyzed and found to be variable in the AAT transcripts of kiwifruit. AT16 possessed benzoyl-CoA:alcohol O-acyltransferase activity and AT9 has an acetyl-CoA:alcohol O-acyltransferase activity. Although ethanol is the main alcohol in ripe kiwifruit, AT16 and AT9 were more reactive with n-butanol as compared to ethanol [PMID 21450321].

Reactions in order:
1. butan-1-ol + acetyl-CoA => butyl acetate + coenzyme A (EC 2.3.1.84; RXN-12362)
   enzyme: butanol acetyltransferase, encoded by Zm00001eb126880
   enzyme: alcohol O-acetyltransferase, encoded by Zm00001eb430610, Zm00001eb404800, Zm00001eb404790, Zm00001eb376860, Zm00001eb270810, Zm00001eb071250, Zm00001eb026080
2. benzyl alcohol + benzoyl-CoA => benzyl benzoate + coenzyme A (EC 2.3.1.196; RXN-6724)
   enzyme: benzoyl-CoA:benzyl alcohol benzoyltransferase, encoded by Zm00001eb025740, Zm00001eb026070, Zm00001eb026110, Zm00001eb088220, Zm00001eb112980, Zm00001eb167070, Zm00001eb176400, Zm00001eb227640, Zm00001eb379330, Zm00001eb387170, Zm00001eb387190
3. benzoyl-CoA + butan-1-ol => butyl benzoate + coenzyme A (EC 2.3.1.84; RXN-18667)
   no enzyme is linked to this step in the database
4. propanoyl-CoA + butan-1-ol => butyl propanoate + coenzyme A (EC 2.3.1.84; RXN-18668)
   enzyme: propanoyl-CoA:butanol O-propanoyltransferase, encoded by Zm00001eb126880
5. acetyl-CoA + propan-1-ol => propyl acetate + coenzyme A (EC 2.3.1.84; RXN-18669)
   enzyme: acetyl-CoA:propanol O-acetyltransferase, encoded by Zm00001eb126880
   enzyme: alcohol O-acetyltransferase, encoded by Zm00001eb430610, Zm00001eb404800, Zm00001eb404790, Zm00001eb376860, Zm00001eb270810, Zm00001eb071250, Zm00001eb026080
6. propanoyl-CoA + ethanol => ethyl propanoate + coenzyme A (EC 2.3.1.84; RXN-18670)
   enzyme: propanoyl-CoA:ethanol O-propanoyltransferase, encoded by Zm00001eb126880
7. benzoyl-CoA + propan-1-ol => propyl benzoate + coenzyme A (EC 2.3.1.84; RXN-18671)
   no enzyme is linked to this step in the database

Genes (19): Zm00001eb126880, Zm00001eb430610, Zm00001eb404800, Zm00001eb404790, Zm00001eb376860, Zm00001eb270810, Zm00001eb071250, Zm00001eb026080, Zm00001eb025740, Zm00001eb026070, Zm00001eb026110, Zm00001eb088220, Zm00001eb112980, Zm00001eb167070, Zm00001eb176400, Zm00001eb227640, Zm00001eb379330, Zm00001eb387170, Zm00001eb387190
